AGORA2 Bacteroides clarus ERR2221286: Nucleotide interconversion
Organism: Bacteroides clarus ERR2221286
51 reactions and 30 genes.

1. 2,3-Cyclic UMP 3-nucleotidohydrolase (23PDE2), EC 3.1.4.16
   2,3-cyclic UMP(1-) + H2O -> 3-UMP(2-) + H+  (cytosol)
   Genes: ERR2221286.contigs.RAST.CDS.1498

2. 2,3-Cyclic CMP 3-nucleotidohydrolase (23PDE4), EC 3.1.4.16
   2,3-Cyclic CMP + H2O -> 3-cmp + H+  (cytosol)
   Genes: ERR2221286.contigs.RAST.CDS.1498

3. 2,3-Cyclic AMP 3-nucleotidohydrolase (23PDE7), EC 3.1.4.16
   2,3-Cyclic AMP + H2O -> 3-AMP(2-) + H+  (cytosol)
   Genes: ERR2221286.contigs.RAST.CDS.1498

4. 2,3-Cyclic GMP 3-nucleotidohydrolase (23PDE9), EC 3.1.4.16
   2,3-Cyclic GMP + H2O -> 3-GMP + H+  (cytosol)
   Genes: ERR2221286.contigs.RAST.CDS.1498

5. Adenylate Kinase (ADK1), EC 2.7.4.3
   AMP + ATP <-> 2 ADP  (cytosol)
   Genes: ERR2221286.contigs.RAST.CDS.2859

6. Adenylate Cyclase (ADNCYC), EC 4.6.1.1
   ATP -> 3,5-cyclic AMP(1-) + Diphosphate  (cytosol)
   Genes: ERR2221286.contigs.RAST.CDS.2596 or ERR2221286.contigs.RAST.CDS.2596

7. ADPribose Diphosphatase (ADPRDP), EC 3.6.1.13
   ADPribose + H2O -> AMP + 2 H+ + alpha-D-Ribose 5-phosphate  (cytosol)
   Genes: ERR2221286.contigs.RAST.CDS.961

8. Adenylosuccinate Synthase (ADSS), EC 6.3.4.4
   L-aspartate + GTP + IMP -> N6-(1,2-Dicarboxyethyl)-AMP + GDP + 2 H+ + phosphate  (cytosol)
   Genes: ERR2221286.contigs.RAST.CDS.304

9. AMP nucleosidase (AMPN), EC 3.2.2.4
   AMP + H2O -> Adenine + alpha-D-Ribose 5-phosphate  (cytosol)
   Genes: ERR2221286.contigs.RAST.CDS.855

10. Purine-Nucleoside Phosphorylase (Adenosine) (PUNP1), EC 2.4.2.1
   Adenosine + phosphate <-> Adenine + alpha-D-Ribose 1-phosphate  (cytosol)
   Genes: ERR2221286.contigs.RAST.CDS.1113 or ERR2221286.contigs.RAST.CDS.2345

11. Purine-Nucleoside Phosphorylase (Xanthosine) (PUNP7), EC 2.4.2.-, 2.4.2.1
   phosphate + xanthosine <-> alpha-D-Ribose 1-phosphate + Xanthine  (cytosol)
   Genes: ERR2221286.contigs.RAST.CDS.2345 or ERR2221286.contigs.RAST.CDS.1113

12. 3, 5-Bisphosphate Nucleotidase (BPNT), EC 3.1.3.7, 3.1.3.97
   H2O + adenosine 3,5-bismonophosphate(4-) -> AMP + phosphate  (cytosol)
   Genes: ERR2221286.contigs.RAST.CDS.1542

13. ATPcytidine 5-Phosphotransferase (CYTDK1), EC 2.7.1.213, 2.7.1.48
   ATP + Cytidine -> ADP + CMP + H+  (cytosol)
   Genes: ERR2221286.contigs.RAST.CDS.3286 or ERR2221286.contigs.RAST.CDS.107

14. cytidine kinase (GTP) (CYTDK2), EC 2.7.1.213, 2.7.1.48
   Cytidine + GTP -> CMP + GDP + H+  (cytosol)
   Genes: ERR2221286.contigs.RAST.CDS.3286 or ERR2221286.contigs.RAST.CDS.107

15. ITPcytidine 5-phosphotransferase (CYTDK3), EC 2.7.4.14
   Cytidine + ITP(3-) -> CMP + H+ + IDP(3-)  (cytosol)
   Genes: ERR2221286.contigs.RAST.CDS.2050 or ERR2221286.contigs.RAST.CDS.995

16. Cytidylate Kinase (CMP) (CYTK1), EC 2.7.4.14, 2.7.4.25
   ATP + CMP <-> ADP + CDP  (cytosol)
   Genes: ERR2221286.contigs.RAST.CDS.995 or ERR2221286.contigs.RAST.CDS.2050

17. Cytidylate Kinase (dCMP) (CYTK2), EC 2.7.4.13, 2.7.4.14, 2.7.4.25
   ATP + dCMP <-> ADP + dCDP  (cytosol)
   Genes: ERR2221286.contigs.RAST.CDS.995 or ERR2221286.contigs.RAST.CDS.2050

18. Deoxyguanylate Kinase (dGMP:ATP) (DGK1), EC 2.7.4.12, 2.7.4.13, 2.7.4.8
   ATP + dGMP <-> ADP + dGDP  (cytosol)
   Genes: ERR2221286.contigs.RAST.CDS.1056

19. Deoxyuridine Kinase (ATP:Deoxyuridine) (DURIK1), EC 2.7.1.145, 2.7.1.21
   ATP + Deoxyuridine -> ADP + dUMP + H+  (cytosol)
   Genes: ERR2221286.contigs.RAST.CDS.442

20. Thymidylate Synthase (TMDS), EC 2.1.1.45
   dUMP + 5,10-Methylenetetrahydrofolate -> 7,8-Dihydrofolate + dTMP  (cytosol)
   Genes: ERR2221286.contigs.RAST.CDS.1009

21. DTMP Kinase (DTMPK), EC 2.7.4.12, 2.7.4.13, 2.7.4.9
   ATP + dTMP -> ADP + dTDP  (cytosol)

22. Nucleoside-Diphosphate Kinase (ATP:dTDP) (NDPK4), EC 2.7.4.6
   ATP + dTDP <-> ADP + dTTP  (cytosol)

23. Deoxyuridine Phosphorylase (DURIPP), EC 2.4.2.1, 2.4.2.2, 2.4.2.3, 2.4.2.4
   Deoxyuridine + phosphate <-> 2-Deoxy-D-ribose 1-phosphate + uracil  (cytosol)
   Genes: ERR2221286.contigs.RAST.CDS.2345 or ERR2221286.contigs.RAST.CDS.1113

24. IMP Dehydrogenase (IMPD), EC 1.1.1.205
   H2O + IMP + NAD+ -> H+ + NADH + Xanthosine 5-phosphate  (cytosol)
   Genes: ERR2221286.contigs.RAST.CDS.3029

25. GMP Synthase (GMPS2), EC 6.3.5.2
   ATP + L-glutamine + H2O + Xanthosine 5-phosphate -> AMP + L-glutamate + GMP + 2 H+ + Diphosphate  (cytosol)
   Genes: ERR2221286.contigs.RAST.CDS.2818 or ERR2221286.contigs.RAST.CDS.2817

26. Guanylate Kinase (GMP:ATP) (GK1), EC 2.7.4.8
   ATP + GMP <-> ADP + GDP  (cytosol)
   Genes: ERR2221286.contigs.RAST.CDS.1056

27. guanylate kinase (GMPdATP) (GK2), EC 2.7.4.8
   dATP + GMP <-> dADP + GDP  (cytosol)
   Genes: ERR2221286.contigs.RAST.CDS.1056

28. ATP:AMP Phosphotransferase Ec:2.7.4.11 (r0345)
   ATP + dAMP(2-) <-> ADP + dADP  (cytosol)
   Genes: ERR2221286.contigs.RAST.CDS.2859

29. 5-Nucleotidase (GMP) (NTD9), EC 3.1.3.5
   GMP + H2O -> Guanosine + phosphate  (cytosol)
   Genes: ERR2221286.contigs.RAST.CDS.1498 or ERR2221286.contigs.RAST.CDS.582 or ERR2221286.contigs.RAST.CDS.581

30. Guanosine ribohydrolase (GNNUC), EC 3.2.2.1
   Guanosine + H2O -> Guanine + D-ribose  (cytosol)
   Genes: ERR2221286.contigs.RAST.CDS.30

31. 5-Nucleotidase (XMP) (NTD10), EC 3.1.3.5
   H2O + Xanthosine 5-phosphate -> phosphate + xanthosine  (cytosol)
   Genes: ERR2221286.contigs.RAST.CDS.581 or ERR2221286.contigs.RAST.CDS.582 or ERR2221286.contigs.RAST.CDS.1498

32. Xanthosine hydrolase (XTSNH), EC 3.2.2.8
   H2O + xanthosine -> D-ribose + Xanthine  (cytosol)
   Genes: ERR2221286.contigs.RAST.CDS.30

33. Inosine hydrolase (INSH), EC 3.2.2.8
   H2O + Inosine -> Hypoxanthine + D-ribose  (cytosol)
   Genes: ERR2221286.contigs.RAST.CDS.30

34. Nucleoside-Diphosphate Kinase (ATP:GDP) (NDPK1), EC 2.7.4.6
   ATP + GDP <-> ADP + GTP  (cytosol)

35. Nucleoside-Diphosphate Kinase (ATP:UDP) (NDPK2), EC 2.7.4.6
   ATP + UDP <-> ADP + UTP  (cytosol)

36. CTP Synthase (NH3) (CTPS1), EC 6.3.4.2
   ATP + Ammonium + UTP -> ADP + CTP + 2 H+ + phosphate  (cytosol)
   Genes: ERR2221286.contigs.RAST.CDS.2231

37. ribonucleoside-triphosphate reductase (CTP) (RNTR3), EC 1.17.4.2
   CTP + Reduced thioredoxin -> dCTP + H2O + Oxidized thioredoxin  (cytosol)
   Genes: ERR2221286.contigs.RAST.CDS.2469

38. UTPcytidine 5-phosphotransferase (CYTDK4), EC 2.7.1.48
   Cytidine + UTP -> CMP + H+ + UDP  (cytosol)
   Genes: ERR2221286.contigs.RAST.CDS.107 or ERR2221286.contigs.RAST.CDS.3286

39. ribonucleoside-triphosphate reductase (UTP) (RNTR4), EC 1.17.4.2
   Reduced thioredoxin + UTP -> dUTP + H2O + Oxidized thioredoxin  (cytosol)
   Genes: ERR2221286.contigs.RAST.CDS.2469

40. 5-Nucleotidase (dAMP) (NTD6), EC 3.1.3.5, 3.1.3.89
   dAMP(2-) + H2O -> 2-deoxyadenosine + phosphate  (cytosol)
   Genes: ERR2221286.contigs.RAST.CDS.1498 or ERR2221286.contigs.RAST.CDS.581 or ERR2221286.contigs.RAST.CDS.582

41. 5-Nucleotidase (AMP) (NTD7), EC 3.1.3.5
   AMP + H2O -> Adenosine + phosphate  (cytosol)
   Genes: ERR2221286.contigs.RAST.CDS.581 or ERR2221286.contigs.RAST.CDS.582 or ERR2221286.contigs.RAST.CDS.1498

42. 5-Nucleotidase (dGMP) (NTD8), EC 3.1.3.5, 3.1.3.89
   dGMP + H2O -> Deoxyguanosine + phosphate  (cytosol)
   Genes: ERR2221286.contigs.RAST.CDS.581 or ERR2221286.contigs.RAST.CDS.582 or ERR2221286.contigs.RAST.CDS.1498

43. guanosine-3,5-bis(diphosphate) 3-diphosphatase (PPGPPDP), EC 3.1.7.2
   H2O + Guanosine 3,5-bis(diphosphate) -> GDP + Diphosphate  (cytosol)
   Genes: ERR2221286.contigs.RAST.CDS.1850

44. ribonucleoside-triphosphate reductase (ATP) (RNTR1), EC 1.17.4.2
   ATP + Reduced thioredoxin -> dATP + H2O + Oxidized thioredoxin  (cytosol)
   Genes: ERR2221286.contigs.RAST.CDS.2469

45. ribonucleoside-triphosphate reductase (GTP) (RNTR2), EC 1.17.4.2
   GTP + Reduced thioredoxin -> dGTP + H2O + Oxidized thioredoxin  (cytosol)
   Genes: ERR2221286.contigs.RAST.CDS.2469

46. Nucleoside triphosphate tripolyhydrolase (NTPTP1), EC 3.1.5.1
   dGTP + H2O -> Deoxyguanosine + triphosphate(5-)  (cytosol)
   Genes: ERR2221286.contigs.RAST.CDS.612 or ERR2221286.contigs.RAST.CDS.2878

47. adenylate kinase (Inorganic triphosphate) (ADK2), EC 2.7.4.3
   AMP + triphosphate(5-) <-> ADP + Diphosphate  (cytosol)
   Genes: ERR2221286.contigs.RAST.CDS.2859

48. Sulfate Adenylyltransferase (SADT), EC 2.7.7.4
   ATP + H+ + sulfate -> 5-adenylyl sulfate(2-) + Diphosphate  (cytosol)
   Genes: ERR2221286.contigs.RAST.CDS.1539 or ERR2221286.contigs.RAST.CDS.1538

49. Adenylyl-Sulfate Kinase (ADSK), EC 2.7.1.25
   5-adenylyl sulfate(2-) + ATP -> ADP + H+ + Phosphoadenosine phosphosulfate  (cytosol)
   Genes: ERR2221286.contigs.RAST.CDS.1540

50. Thymidine Kinase (ATP:Thymidine) (TMDK1), EC 2.7.1.145, 2.7.1.21
   ATP + Thymidine -> ADP + dTMP + H+  (cytosol)
   Genes: ERR2221286.contigs.RAST.CDS.442

51. uridylate kinase (UMP) (URIDK1), EC 2.7.4.22
   ATP + UMP -> ADP + UDP  (cytosol)

Genes: ERR2221286.contigs.RAST.CDS.1498, ERR2221286.contigs.RAST.CDS.2859, ERR2221286.contigs.RAST.CDS.2596, ERR2221286.contigs.RAST.CDS.961, ERR2221286.contigs.RAST.CDS.1540, ERR2221286.contigs.RAST.CDS.304, ERR2221286.contigs.RAST.CDS.855, ERR2221286.contigs.RAST.CDS.1542, ERR2221286.contigs.RAST.CDS.2231, ERR2221286.contigs.RAST.CDS.3286, ERR2221286.contigs.RAST.CDS.107, ERR2221286.contigs.RAST.CDS.2050, ERR2221286.contigs.RAST.CDS.995, ERR2221286.contigs.RAST.CDS.1056, ERR2221286.contigs.RAST.CDS.442, ERR2221286.contigs.RAST.CDS.2345, ERR2221286.contigs.RAST.CDS.1113, ERR2221286.contigs.RAST.CDS.2818, ERR2221286.contigs.RAST.CDS.2817, ERR2221286.contigs.RAST.CDS.30, ERR2221286.contigs.RAST.CDS.3029, ERR2221286.contigs.RAST.CDS.581, ERR2221286.contigs.RAST.CDS.582, ERR2221286.contigs.RAST.CDS.612, ERR2221286.contigs.RAST.CDS.2878, ERR2221286.contigs.RAST.CDS.1850, ERR2221286.contigs.RAST.CDS.2469, ERR2221286.contigs.RAST.CDS.1539, ERR2221286.contigs.RAST.CDS.1538, ERR2221286.contigs.RAST.CDS.1009